Organism: Rattus norvegicus (translated from human by orthology)

Regulation collected from pathway and interaction resources:
1. A0A0G2JSI8 regulates transcription of [this gene product] [HTRIdb; PMID 20610535]

Target: Mettl4
Identifier: D3ZD59